MapMan bin: RNA processing > pre-mRNA splicing > spliceosome assembly and disassembly > RNA helicase activities > RNA helicase (Prp5)
Species: Brassica oleracea
Database: MapMan bin assignment (PLAZA 5.0)
Identifier: 16.2.7.1.2
Parent bin: RNA processing > pre-mRNA splicing > spliceosome assembly and disassembly > RNA helicase activities

Genes assigned to this bin (1):
- BolC5t30657H
